Cell division > meiotic recombination > meiotic crossover > class II interference-insensitive crossover pathway > MUS81-dependent pathway
Physcomitrium patens, MapMan bin assignment (MapMan store resource 542)

Identifier: 13.3.5.2.1
Parent bin: Cell division > meiotic recombination > meiotic crossover > class II interference-insensitive crossover pathway
Child terms with annotated genes: Cell division > meiotic recombination > meiotic crossover > class II interference-insensitive crossover pathway > MUS81-dependent pathway > MUS81-EME1 Holliday junction cleavage heterodimer (2)

Cell division > meiotic recombination > meiotic crossover > class II interference-insensitive crossover pathway > MUS81-dependent pathway > MUS81-EME1 Holliday junction cleavage heterodimer (2):
pp3c16_12330v3.1, pp3c5_3310v3.1
